# Homologous recombination - Rhodanobacter denitrificans
KEGG pathway rhd03440
Organism: Rhodanobacter denitrificans (Prokaryotes > Bacteria > other Gammaproteobacteria > Rhodanobacter)
The steps and any description are KEGG's general ones. This genome's genes are matched to them by orthology.
Class: Genetic Information Processing > Replication and repair

[Genes]
R2APBS1_1641: single-stranded DNA-specific exonuclease [K07462; EC 3.1.-.-]
R2APBS1_1646: single-stranded DNA-specific exonuclease [K07462; EC 3.1.-.-]
R2APBS1_1916: single-stranded DNA-specific exonuclease [K07462; EC 3.1.-.-]
R2APBS1_0652: single stranded DNA-binding protein [K03111]
R2APBS1_1930: single stranded DNA-binding protein [K03111]
R2APBS1_2003: single-stranded DNA-binding protein [K03111]
R2APBS1_0003: DNA replication and repair protein RecF [K03629]
R2APBS1_2232: DNA replication and repair protein RecO [K03584]
R2APBS1_1436: DNA replication and repair protein RecR [K06187]
R2APBS1_2633: protein RecA [K03553]
R2APBS1_0332: DNA polymerase I [K02335; EC 2.7.7.7]
R2APBS1_0712: Holliday junction DNA helicase subunit RuvA [K03550]
R2APBS1_0714: Holliday junction DNA helicase subunit RuvB [K03551; EC 5.6.2.4]
R2APBS1_0711: Holliday junction endonuclease RuvC [K01159; EC 3.1.21.10]
R2APBS1_1911: RecG-like helicase [K03655; EC 5.6.2.4]
R2APBS1_3350: ATP-dependent DNA helicase RecG [K03655; EC 5.6.2.4]
R2APBS1_1250: ATP-dependent exonuclase V beta subunit, helicase and exonuclease domain-containing [K03582; EC 3.1.11.5]
R2APBS1_1251: DNA helicase/exodeoxyribonuclease V, gamma subunit [K03583; EC 3.1.11.5]
R2APBS1_1249: DNA helicase/exodeoxyribonuclease V, alpha subunit [K03581; EC 3.1.11.5]
R2APBS1_1026: DNA-directed DNA polymerase III PolC [K02337; EC 2.7.7.7]
R2APBS1_0002: DNA polymerase III, beta subunit [K02338; EC 2.7.7.7]
R2APBS1_1434: DNA polymerase III, subunit gamma/tau [K02343; EC 2.7.7.7]
R2APBS1_1136: DNA polymerase III, delta subunit [K02340; EC 2.7.7.7]
R2APBS1_1455: DNA polymerase III, delta'' subunit [K02341; EC 2.7.7.7]
R2APBS1_2257: DNA polymerase III, epsilon subunit [K02342; EC 2.7.7.7]
R2APBS1_3243: DNA polymerase III, chi subunit [K02339; EC 2.7.7.7]
R2APBS1_3503: replication restart DNA helicase PriA [K04066; EC 5.6.2.4]
